One subsystem of AGORA2 Dechlorosoma suillum PS, a genome-scale metabolic model of Dechlorosoma suillum PS, version 2.01: 11 reactions and 13 genes.

- ATP + 5-Phospho-alpha-D-ribose 1-diphosphate => Diphosphate + 1-(5-Phosphoribosyl)-ATP in the cytosol. ATP phosphoribosyltransferase (EC 2.4.2.17), encoded by DSUI_RS06870 or (DSUI_RS15340 and unknown gene).
- Water + 1-(5-Phosphoribosyl)-ATP => proton + Diphosphate + 1-(5-Phosphoribosyl)-AMP in the cytosol. phosphoribosyl-ATP pyrophosphatase (EC 3.6.1.31), encoded by DSUI_RS06915 and DSUI_RS06920.
- Water + 1-(5-Phosphoribosyl)-AMP => 1-(5-Phosphoribosyl)-5-[(5-phosphoribosylamino)methylideneamino]imidazole-4-carboxamide in the cytosol. phosphoribosyl-AMP cyclohydrolase (EC 3.5.4.19), encoded by DSUI_RS06915 and DSUI_RS06920.
- 1-(5-Phosphoribosyl)-5-[(5-phosphoribosylamino)methylideneamino]imidazole-4-carboxamide <=> 5-[(5-phospho-1-deoxyribulos-1-ylamino)methylideneamino]-1-(5-phosphoribosyl)imidazole-4-carboxamide in the cytosol. 1-(5-phosphoribosyl)-5-[(5-phosphoribosylamino)methylideneamino)imidazole-4-carboxamide isomerase (EC 5.3.1.16), encoded by DSUI_RS06905.
- L-glutamine + 5-[(5-phospho-1-deoxyribulos-1-ylamino)methylideneamino]-1-(5-phosphoribosyl)imidazole-4-carboxamide => 5-Amino-1-(5-Phospho-D-ribosyl)imidazole-4-carboxamide + D-erythro-1-(Imidazol-4-yl)glycerol 3-phosphate + L-glutamate + proton in the cytosol. Imidazole-glycerol-3-phosphate synthase (EC 2.4.2.-), encoded by DSUI_RS06910 and DSUI_RS06900.
- D-erythro-1-(Imidazol-4-yl)glycerol 3-phosphate => Water + 3-(Imidazol-4-yl)-2-oxopropyl phosphate in the cytosol. imidazoleglycerol-phosphate dehydratase (EC 4.2.1.19), encoded by DSUI_RS06895.
- 2-Oxoglutarate + L-Histidinol phosphate <=> L-glutamate + 3-(Imidazol-4-yl)-2-oxopropyl phosphate in the cytosol. Histidinol-phosphate aminotransferase (EC 2.6.1.9), encoded by unknown gene and DSUI_RS06890.
- Water + L-Histidinol phosphate => L-Histidinol + hydrogenphosphate in the cytosol. histidinol-phosphatase (EC 3.1.3.15), encoded by DSUI_RS05815.
- L-Histidinol + Nicotinamide adenine dinucleotide <=> proton + L-Histidinal + Nicotinamide adenine dinucleotide - reduced in the cytosol. L-histidinol:NAD+ oxidoreductase, encoded by DSUI_RS06875.
- Water + L-Histidinal + Nicotinamide adenine dinucleotide => 2 proton + L-histidine + Nicotinamide adenine dinucleotide - reduced in the cytosol. L-histidinal:NAD+ oxidoreductase, encoded by DSUI_RS06875.
- Water + imidazole-4-acetaldehyde + Nicotinamide adenine dinucleotide => 2 proton + imidazol-4-ylacetate + Nicotinamide adenine dinucleotide - reduced in the cytosol. Imidazole Acetaldeyde Dehydrogenase (EC 1.2.1.3), encoded by DSUI_RS07140 or DSUI_RS00525.

Genes: DSUI_RS06870, DSUI_RS15340, DSUI_RS06875, DSUI_RS05815, DSUI_RS06890, DSUI_RS06910, DSUI_RS06900, DSUI_RS06895, DSUI_RS07140, DSUI_RS00525, DSUI_RS06915, DSUI_RS06920, DSUI_RS06905

Subsystem: Histidine metabolism